Oxidative phosphorylation in Teichococcus aestuarii

Class: Energy metabolism. Proteins placed by automatic annotation (unreviewed entries).

Member: cytochrome-c oxidase (EC 7.1.1.9). Genes: ccoN (CR165_07940, A0A2U1V5C2), ctaD (CR165_09040, A0A2U1V5Z4), ctaD (CR165_03325, A0A2U1V7Q7), ctaD (CR165_04930, A0A2U1V930)
  4 Fe(II)-[cytochrome c] + O2 + 8 H(+)(in) = 4 Fe(III)-[cytochrome c] + 2 H2O + 4 H(+)(out) [RHEA:11436]
Other members. Genes: ccoP (CR165_07955, A0A2U1V5C7)
